# Cell cycle organisation > organelle division > plastid division > peptidoglycan system > UDP-N-acetylmuramic acid pentapeptide formation > enzyme MurF

Organism: Sequoiadendron giganteum
Source: MapMan bin assignment (PLAZA 5.0)

Genes assigned to this bin (2):
- SEGI_18232
- SEGI_24738

Identifier: 13.6.1.8.2.4
Parent bin: Cell cycle organisation > organelle division > plastid division > peptidoglycan system > UDP-N-acetylmuramic acid pentapeptide formation
